Pathway: Methane metabolism - Trichlorobacter lovleyi
KEGG pathway glo00680
Organism: Trichlorobacter lovleyi (Prokaryotes > Bacteria > Thermodesulfobacteriota > Trichlorobacter)
Projected from a reference pathway through KEGG orthologs, so not all of it need apply to this organism.
Class: Metabolism > Energy metabolism

Methane is metabolized principally by methanotrophs and methanogens in the global carbon cycle. Methanotrophs consume methane as the only source of carbon, while methanogens produce methane as a metabolic byproduct. Methylotrophs, which are microorganisms that can obtain energy for growth by oxidizing one-carbon compounds, such as methanol and methane, are situated between methanotrophs and methanogens. Methanogens can obtain energy for growth by converting a limited number of substrates to methane under anaerobic conditions. Three types of methanogenic pathways are known: CO2 to methane, methanol to methane, and acetate to methane. Methanogens use 2-mercaptoethanesulfonate (CoM; coenzyme M) as the terminal methyl carrier in methanogenesis and have four enzymes for CoM biosynthesis. Coenzyme B-Coenzyme M heterodisulfide reductase (Hdr), requiring for the final reaction steps of methanogenic pathway, is divided into two types: cytoplasmic HdrABC in most methanogens and membrane-bound HdrED in Methanosarcina species. In methanotrophs and methyltrophs methane is oxidized to form formaldehyde, which is at the diverging point for further oxidation to CO2 for energy source and assimilation for biosynthesis. There are three pathways that convert formaldehyde to C2 or C3 compounds: serine pathway, ribulose monophosphate pathway, and xylulose monophosphate pathway. The first two pathways are found in prokaryotes and the third is found in yeast. As a special case of methylotrophs, various amines can be used as carbon sources in trimethylamine metabolism.

[Formaldehyde assimilation, xylulose monophosphate pathway (module M00344, partly present)]
Step 1: Formaldehyde => Glycerone. Reaction R01440. No gene is listed for this step.
Step 2: Glycerone => Glycerone phosphate. Reaction R01011. No gene is listed for this step.
Step 3: Glycerone phosphate <=> D-Fructose 1,6-bisphosphate. D-Fructose 1,6-bisphosphate <=> Glycerone phosphate + D-Glyceraldehyde 3-phosphate (R01068, EC 4.1.2.13). Catalysed by fructose-bisphosphate aldolase, class II: Glov_0949.
Step 4: D-Fructose 1,6-bisphosphate => D-Fructose 6-phosphate. D-Fructose 1,6-bisphosphate + H2O <=> D-Fructose 6-phosphate + Orthophosphate (R00762, EC 3.1.3.11). Catalysed by fructose-1,6-bisphosphatase I: Glov_1964.

[Further reactions]
- Glycine => L-Serine. 5,10-Methylenetetrahydrofolate + Glycine + H2O <=> Tetrahydrofolate + L-Serine (R00945, EC 2.1.2.1). Catalysed by glycine hydroxymethyltransferase: Glov_1932.
- Hydroxypyruvate => D-Glycerate. D-Glycerate + NAD+ <=> Hydroxypyruvate + NADH + H+ (R01388, EC 1.1.1.29). Catalysed by glycerate dehydrogenase: Glov_2385.
- 2-Phospho-D-glycerate <=> Phosphoenolpyruvate. 2-Phospho-D-glycerate <=> Phosphoenolpyruvate + H2O (R00658, EC 4.2.1.11). Catalysed by enolase 1/2/3: Glov_2019.
- Oxaloacetate => (S)-Malate. (S)-Malate + NAD+ <=> Oxaloacetate + NADH + H+ (R00342, EC 1.1.1.37). Catalysed by malate dehydrogenase: Glov_1625.
- Coenzyme M 7-mercaptoheptanoylthreonine-phosphate heterodisulfide => Coenzyme B + Coenzyme M. Coenzyme B + Coenzyme M + 2 Oxidized ferredoxin <=> Coenzyme M 7-mercaptoheptanoylthreonine-phosphate heterodisulfide + 2 Reduced ferredoxin + 2 H+ (R11931, EC 1.8.7.3). Catalysed by heterodisulfide reductase subunit A2: Glov_0864; heterodisulfide reductase subunit B2: Glov_0862; heterodisulfide reductase subunit C2: Glov_0861.
- Coenzyme M 7-mercaptoheptanoylthreonine-phosphate heterodisulfide => Coenzyme B + Coenzyme M. Coenzyme B + Coenzyme M + 2 Coenzyme F420 + 2 Reduced ferredoxin + 2 H+ <=> Coenzyme M 7-mercaptoheptanoylthreonine-phosphate heterodisulfide + 2 Reduced coenzyme F420 + 2 Oxidized ferredoxin (R11928, EC 1.8.98.4). Catalysed by heterodisulfide reductase subunit A2: Glov_0864; heterodisulfide reductase subunit B2: Glov_0862; heterodisulfide reductase subunit C2: Glov_0861.
- Coenzyme M 7-mercaptoheptanoylthreonine-phosphate heterodisulfide => Coenzyme B + Coenzyme M. Coenzyme B + Coenzyme M + 2 Reduced ferredoxin + 2 H+ <=> Coenzyme M 7-mercaptoheptanoylthreonine-phosphate heterodisulfide + 2 Oxidized ferredoxin + 2 Hydrogen (R11943, EC 1.8.98.5). Catalysed by heterodisulfide reductase subunit A2: Glov_0864; heterodisulfide reductase subunit B2: Glov_0862; heterodisulfide reductase subunit C2: Glov_0861; F420-non-reducing hydrogenase large subunit: Glov_1553; F420-non-reducing hydrogenase iron-sulfur subunit: Glov_0865; F420-non-reducing hydrogenase small subunit: Glov_1552.
- Coenzyme M 7-mercaptoheptanoylthreonine-phosphate heterodisulfide => Coenzyme B + Coenzyme M. Coenzyme B + Coenzyme M + 2 Reduced ferredoxin + 2 CO2 + 2 H+ <=> Coenzyme M 7-mercaptoheptanoylthreonine-phosphate heterodisulfide + 2 Oxidized ferredoxin + 2 Formate (R11944, EC 1.8.98.6). Catalysed by heterodisulfide reductase subunit A2: Glov_0864; heterodisulfide reductase subunit B2: Glov_0862; heterodisulfide reductase subunit C2: Glov_0861; F420-non-reducing hydrogenase iron-sulfur subunit: Glov_0865.
- Acetate <=> Acetyl phosphate. ATP + Acetate <=> ADP + Acetyl phosphate (R00315, EC 2.7.2.1). Catalysed by acetate kinase: Glov_1754.
- Acetyl phosphate <=> Acetyl-CoA. Acetyl-CoA + Orthophosphate <=> CoA + Acetyl phosphate (R00230, EC 2.3.1.8). Catalysed by phosphate acetyltransferase: Glov_1210; phosphate acetyltransferase: Glov_0033.
- (2R)-3-Sulfolactate => 3-Sulfopyruvate. (2R)-3-Sulfolactate + NAD+ <=> 3-Sulfopyruvate + NADH + H+ (R07136, EC 1.1.1.37). Catalysed by malate dehydrogenase: Glov_1625.
- D-Fructose 6-phosphate => D-Fructose 1,6-bisphosphate. ATP + D-Fructose 6-phosphate <=> ADP + D-Fructose 1,6-bisphosphate (R00756, EC 2.7.1.11). Catalysed by 6-phosphofructokinase 1: Glov_2519; ATP-dependent phosphofructokinase / diphosphate-dependent phosphofructokinase: Glov_2511.
- 3-Phospho-D-glycerate => 3-Phosphonooxypyruvate. 3-Phospho-D-glycerate + NAD+ <=> 3-Phosphonooxypyruvate + NADH + H+ (R01513, EC 1.1.1.95). Catalysed by D-3-phosphoglycerate dehydrogenase / 2-oxoglutarate reductase: Glov_2087.
- L-Serine => 5,10-Methylenetetrahydromethanopterin. L-Serine + 5,6,7,8-Tetrahydromethanopterin <=> 5,10-Methylenetetrahydromethanopterin + Glycine + H2O (R09099, EC 2.1.2.1). Catalysed by glycine hydroxymethyltransferase: Glov_1932.
- 2-Phospho-D-glycerate <=> 3-Phospho-D-glycerate (R01518, EC 5.4.2.12). Catalysed by 2,3-bisphosphoglycerate-independent phosphoglycerate mutase: Glov_3594; 2,3-bisphosphoglycerate-independent phosphoglycerate mutase: Glov_2464.
- CO2 => Formate. Formate + NADP+ <=> CO2 + NADPH + H+ (R00134, EC 1.17.1.10). Catalysed by formate dehydrogenase (NADP+) alpha subunit: Glov_0661; formate dehydrogenase (NADP+) beta subunit: Glov_0660.

[Compounds on the reference map, across all species]
CO2; Pyruvate; Acetyl-CoA; Acetate; Oxaloacetate; Glycine; Glyoxylate; Formate; L-Serine; Formaldehyde; Phosphoenolpyruvate; L-Tyrosine; D-Fructose 6-phosphate; Tetrahydrofolate; Glycerone phosphate; D-Glyceraldehyde 3-phosphate; Methanol; 5,10-Methylenetetrahydrofolate; (S)-Malate; Hydroxypyruvate; Glycerone; 3-Phospho-D-glycerate; D-Ribulose 5-phosphate; Methylamine; Acetyl phosphate; D-Xylulose 5-phosphate; CO; D-Glycerate; 2-Oxoadipate; D-Fructose 1,6-bisphosphate; Tyramine; Dimethylamine; Trimethylamine; Sulfoacetaldehyde; 2-Phospho-D-glycerate; Methanofuran; Coenzyme F420; Formylmethanofuran; O-Phospho-L-serine; S-Formylglutathione; N-Methyl-L-glutamate; Reduced coenzyme F420; Trimethylamine N-oxide; 5,6,7,8-Tetrahydromethanopterin; 5-Formyl-5,6,7,8-tetrahydromethanopterin; Methane; 3-Phosphonooxypyruvate; Coenzyme M; 2-(Methylthio)ethanesulfonate; 5,10-Methenyltetrahydromethanopterin; L-Malyl-CoA; 5,10-Methylenetetrahydromethanopterin; 5-Methyl-5,6,7,8-tetrahydromethanopterin; Coenzyme B; 5-Amino-6-(1-D-ribitylamino)uracil; Coenzyme M 7-mercaptoheptanoylthreonine-phosphate heterodisulfide; 3-Sulfopyruvate; D-arabino-Hex-3-ulose 6-phosphate; (2R)-O-Phospho-3-sulfolactate; (2R)-3-Sulfolactate; S-(Hydroxymethyl)glutathione; (R)-(Homo)2-citrate; 2-Oxopimelate; 2-Oxosuberate; 7-Oxoheptanoic acid; 7-Mercaptoheptanoic acid; 7-Mercaptoheptanoylthreonine; (-)-threo-Iso(homo)2-citrate; (R)-(Homo)3-citrate; (-)-threo-Iso(homo)3-citrate; 5-Methyl-H4SPT; Tetrahydrosarcinapterin; Coenzyme F420-3; Coenzyme F420-1; Coenzyme F420-0; 7,8-Didemethyl-8-hydroxy-5-deazariboflavin; (2S)-Lactyl-2-diphospho-5'-guanosine; (2S)-2-Phospholactate; cis-(Homo)2-aconitate; cis-(Homo)3-aconitate; gamma-Glutamyltyramine; (5-Formylfuran-3-yl)methyl phosphate; [5-(Aminomethyl)furan-3-yl]methyl phosphate; [5-(Aminomethyl)furan-3-yl]methyl diphosphate; (4-{4-[2-(gamma-L-Glutamylamino)ethyl]phenoxymethyl}furan-2-yl)methanamine; 5-Amino-5-(4-hydroxybenzyl)-6-(D-ribitylimino)-5,6-dihydrouracil; Dehydro coenzyme F420-0; Enolpyruvoyl-2-diphospho-5'-guanosine

[Related pathways]
- Glycolysis / Gluconeogenesis; Pentose phosphate pathway; Glycine, serine and threonine metabolism; Lysine biosynthesis; Glyoxylate and dicarboxylate metabolism; Other carbon fixation pathways; Riboflavin metabolism; Folate biosynthesis; Nitrogen metabolism; Sulfur metabolism
